Organism: Actinidia rufa. Proteins placed by automatic annotation (unreviewed entries).

Sub-pathway: agmatine from L-arginine
Step 1 of 1: arginine decarboxylase (EC 4.1.1.19). Genes: Acr_06g0016780 (A0A7J0ETM4), Acr_09g0009070 (A0A7J0F750)
  L-arginine + H(+) = agmatine + CO2 [RHEA:17641]

Pathway: agmatine biosynthesis (amine and polyamine biosynthesis) in Actinidia rufa.
